Methylglyoxal degradation in Rhizobium vallis

Class: Secondary metabolite metabolism. Proteins placed by automatic annotation (unreviewed entries).

Sub-pathway: (R)-lactate from methylglyoxal
Step 2 of 2: hydroxyacylglutathione hydrolase (EC 3.1.2.6). Genes: gloB (EFQ99_15215, A0A3S0QVL5)
  an S-(2-hydroxyacyl)glutathione + H2O = a 2-hydroxy carboxylate + glutathione + H(+) [RHEA:21864]

Not placed at a step:
Other members. Genes: gloA (EFQ99_10695, A0A432PLN0)
